Organism: Homo sapiens

Predicted complexes listed under this subunit:
1. BTBD6, [this subunit] [hu.MAP2, hu.MAP3]

Subunit: BTBD3